UDP-N-acetyl-alpha-D-glucosamine biosynthesis in Clostridium liquoris

Class: Nucleotide-sugar biosynthesis. Proteins placed by automatic annotation (unreviewed entries).

Sub-pathway: UDP-N-acetyl-alpha-D-glucosamine from N-acetyl-alpha-D-glucosamine 1-phosphate
Step 1 of 1: UDP-N-acetylglucosamine diphosphorylase (EC 2.7.7.23); glucosamine-1-phosphate N-acetyltransferase (EC 2.3.1.157). Genes: glmU (CLLI_16530, A0A2T0B3F3)
  N-acetyl-alpha-D-glucosamine 1-phosphate + UTP + H(+) = UDP-N-acetyl-alpha-D-glucosamine + diphosphate [RHEA:13509]
  alpha-D-glucosamine 1-phosphate + acetyl-CoA = N-acetyl-alpha-D-glucosamine 1-phosphate + CoA + H(+) [RHEA:13725]
